Thiamine metabolism in unclassified Clostridiales 5 (metagenomic species pangenome msp_0976)
Subsystem of Gut microbiome atlas model msp_0976, a genome-scale metabolic model of unclassified Clostridiales 5 (metagenomic species pangenome msp_0976). It holds 9 reactions.
The model file names no subsystems; reactions are grouped by the subsystem or pathway that their identifiers have in BiGG, VMH, KEGG or MetaCyc, so a group may be only a fragment of its pathway.

1. ATP:4-amino-5-hydroxymethyl-2-methylpyrimidine 5-phosphotransferase, EC 2.7.1.49
   ATP + Toxopyrimidine → ADP + 4-Amino-5-phosphomethyl-2-methylpyrimidine  (cytosol)

2. ATP:4-amino-2-methyl-5-phosphomethylpyrimidine phosphotransferase, EC 2.7.4.7
   ATP + 4-Amino-5-phosphomethyl-2-methylpyrimidine ⇌ ADP + 4-Amino-2-methyl-5-diphosphomethylpyrimidine  (cytosol)

3. 2-Methyl-4-amino-5-hydroxymethylpyrimidine-diphosphate:4-methyl-5-, EC 2.5.1.3
   H+ + 4-Methyl-5--2-phosphoethyl-thiazole + 4-Amino-2-methyl-5-diphosphomethylpyrimidine ⇌ PPi + Thiamine phosphate  (cytosol)

4. thiamin phosphatase, extracellular, EC 3.1.3.-, 3.1.3.2
   H2O + Thiamine phosphate → Phosphate + H+ + Thiamin  (cytosol)

5. ATP:thiamin pyrophosphotransferase, EC 2.7.6.2
   ATP + Thiamin → AMP + TPP  (cytosol)

6. Thiamin diphosphate phosphohydrolase, EC 3.6.1.15
   H2O + TPP → Phosphate + H+ + Thiamine phosphate  (cytosol)

7. ATP:4-methyl-5-(2-hydroxyethyl)-thiazole 2-phosphotransferase, EC 2.7.1.50
   ATP + 4-Methyl-5--2-hydroxyethyl-thiazole → ADP + 4-Methyl-5--2-phosphoethyl-thiazole  (cytosol)

8. 1-Deoxy-D-xylulose-5-phosphate pyruvate-lyase (carboxylating), EC 2.2.1.7
   Pyruvate + H+ + Glyceraldehyde3-phosphate → CO2 + 1-deoxy-D-xylulose5-phosphate  (cytosol)

9. L-cysteine:[ThiI] sulfurtransferase, EC 2.8.1.7
   L-Cysteine + C15811 ⇌ L-Alanine + C15812  (cytosol)